Eremothecium_sinecaudum (Yeast-Species-GEMs, models): Fructose and mannose metabolism
Organism: Eremothecium sinecaudum
17 reactions and 15 genes.

1. D-fructose 1-phosphate D-glyceraldehyde-3-phosphate-lyase, EC 4.1.2.13
   D-fructose 1-phosphate <-> D-glyceraldehyde + dihydroxyacetone phosphate  (cytoplasm)
   Genes: A0A0X8HSX2_9SACH

2. fructose-bisphosphate aldolase, EC 4.1.2.13
   D-fructose 1,6-bisphosphate <-> dihydroxyacetone phosphate + glyceraldehyde 3-phosphate  (cytoplasm)
   Genes: A0A0X8HSX2_9SACH

3. sedoheptulose 1,7-bisphosphate D-glyceraldehyde-3-phosphate-lyase, EC 4.1.2.13
   sedoheptulose 1,7-bisphosphate <-> D-erythrose 4-phosphate + dihydroxyacetone phosphate  (cytoplasm)
   Genes: A0A0X8HSX2_9SACH

4. triose-phosphate isomerase, EC 5.3.1.1
   dihydroxyacetone phosphate <-> glyceraldehyde 3-phosphate  (cytoplasm)
   Genes: A0A109V039_9SACH

5. D-sorbitol dehydrogenase (D-fructose producing), EC 1.1.1.14
   D-glucitol + NAD -> D-fructose + H+ + NADH  (cytoplasm)
   Genes: A0A0X8HRM5_9SACH

6. hexokinase (D-fructose:ATP), EC 2.7.1.1
   ATP + D-fructose -> ADP + D-fructose 6-phosphate + H+  (cytoplasm)
   Genes: A0A0X8HVU3_9SACH

7. 6-phosphofructo-2-kinase, EC 2.7.1.105
   ATP + D-fructose 6-phosphate -> ADP + beta-D-fructose 2,6-bisphosphate + H+  (cytoplasm)
   Genes: A0A0X8HU69_9SACH or A0A109UWG2_9SACH

8. fructose-2,6-bisphosphate 2-phosphatase, EC 3.1.3.46
   beta-D-fructose 2,6-bisphosphate + H2O -> D-fructose 6-phosphate + phosphate  (cytoplasm)
   Genes: AW171_hschr63812 [A0A0X8HUQ6_9SACH] or A0A0X8HW20_9SACH

9. mannose-6-phosphate isomerase, EC 5.3.1.8
   D-mannose 6-phosphate <-> D-fructose 6-phosphate  (cytoplasm)
   Genes: A0A120K283_9SACH

10. phosphofructokinase, EC 2.7.1.11
   ATP + D-fructose 6-phosphate -> ADP + D-fructose 1,6-bisphosphate + H+  (cytoplasm)
   Genes: A0A0X8HTZ2_9SACH or A0A0X8HRZ5_9SACH

11. fructose-bisphosphatase, EC 3.1.3.11
   D-fructose 1,6-bisphosphate + H2O -> D-fructose 6-phosphate + phosphate  (cytoplasm)
   Genes: A0A109UWM0_9SACH

12. hexokinase (D-glucose:ATP), EC 2.7.1.1, 2.7.1.2
   ATP + D-glucose -> ADP + D-glucose 6-phosphate + H+  (cytoplasm)
   Genes: AW171_hschr31335 [A0A109UY77_9SACH] or A0A0X8HVU3_9SACH

13. hexokinase (D-mannose:ATP), EC 2.7.1.1
   ATP + D-mannose -> ADP + D-mannose 6-phosphate + H+  (cytoplasm)
   Genes: A0A0X8HVU3_9SACH

14. phosphomannomutase, EC 5.4.2.8
   D-mannose 1-phosphate <-> D-mannose 6-phosphate  (cytoplasm)
   Genes: A0A109UYP8_9SACH

15. L-sorbitol dehydrogenase (L-sorbose-producing), EC 1.1.1.14
   L-glucitol + NAD -> H+ + L-sorbose + NADH  (cytoplasm)
   Genes: A0A0X8HRM5_9SACH

16. mannose-1-phosphate guanylyltransferase, EC 2.7.7.13
   D-mannose 1-phosphate + GTP + H+ -> diphosphate + GDP-alpha-D-mannose  (cytoplasm)
   Genes: A0A109UWA1_9SACH

17. phosphofructokinase (s7p), EC 2.7.1.11
   ATP + sedoheptulose 7-phosphate -> ADP + H+ + sedoheptulose 1,7-bisphosphate  (cytoplasm)
   Genes: A0A0X8HTZ2_9SACH or A0A0X8HRZ5_9SACH